Organism: Corallococcus macrosporus DSM 14697. Proteins placed by automatic annotation (unreviewed entries).

Sub-pathway: L-seryl-tRNA(Sec) from L-serine and tRNA(Sec)
Step 1 of 1: serine--tRNA ligase (EC 6.1.1.11). Genes: serS (MYMAC_001996, A0A250JRW2)
  tRNA(Sec) + L-serine + ATP = L-seryl-tRNA(Sec) + AMP + diphosphate + H(+) [RHEA:42580]
  tRNA(Ser) + L-serine + ATP = L-seryl-tRNA(Ser) + AMP + diphosphate + H(+) [RHEA:12292]

Sub-pathway: selenocysteinyl-tRNA(Sec) from L-seryl-tRNA(Sec) (bacterial route)
Step 1 of 1: L-seryl-tRNA(Sec) selenium transferase (EC 2.9.1.1). Genes: selA (MYMAC_003301, A0A250JV12)
  L-seryl-tRNA(Sec) + selenophosphate + H(+) = L-selenocysteinyl-tRNA(Sec) + phosphate [RHEA:22728]

Pathway: selenocysteinyl-tRNA(Sec) biosynthesis (aminoacyl-trna biosynthesis) in Corallococcus macrosporus DSM 14697.
